One subsystem of Minicystis-rosea (paromita98/RECONSTRUCTION-OF-GENOME-SCALE-METABOLIC-MODEL), a genome-scale metabolic model of Minicystis rosea: 3 reactions and 1 gene.

- Maltose <=> TRHL in the cytosol. Maltose alpha-D-glucosylmutase (EC 5.4.99.16), encoded by NZ_CP016211_1_2641071_2642690. KEGG R01557, R06218; MetaNetX MNXR101757.
- alpha-Maltose <=> TRHL in the cytosol. Maltose alpha-D-glucosylmutase (EC 5.4.99.16), encoded by NZ_CP016211_1_2641071_2642690.
- beta-Maltose <=> TRHL in the cytosol. Maltose alpha-D-glucosylmutase (EC 5.4.99.16), encoded by NZ_CP016211_1_2641071_2642690.

Subsystem: trehalose biosynthesis IV